MapMan bin: Coenzyme metabolism > iron-sulfur cluster assembly machinery > mitochondrial ISC system > transfer phase > assembly factor (IBA57)
Species: Trifolium pratense
Database: MapMan bin assignment (PLAZA 5.0)
Identifier: 7.11.2.2.4
Parent bin: Coenzyme metabolism > iron-sulfur cluster assembly machinery > mitochondrial ISC system > transfer phase

Genes assigned to this bin (1):
- TPR.G214
